KBase model GCF_000828715.1: Valine, leucine and isoleucine degradation
Organism: Winogradskyella sp. PG-2
21 reactions and 18 genes.
The model file names no subsystems; reactions are grouped by the subsystem or pathway that their identifiers have in BiGG, VMH, KEGG or MetaCyc, so a group may be only a fragment of its pathway.

1. (2S,3S)-3-hydroxy-2-methylbutanoyl-CoA:NAD+ oxidoreductase (rxn02933_c0), EC 1.1.1.178, 1.1.1.35
   NAD + 2-methyl-3-hydroxy-butyryl-CoA ⇌ NADH + H+ + 2-Methylacetoacetyl-CoA  (cytosol)
   Genes: WPG_RS12480

2. acetyl-CoA:propanoyl-CoA 2-C-acetyltransferase (rxn00676_c0), EC 2.3.1.16, 2.3.1.9
   Acetyl-CoA + Propionyl-CoA ⇌ CoA + 2-Methylacetoacetyl-CoA  (cytosol)
   Genes: WPG_RS12475 and WPG_RS03340

3. 2-methylpropanoyl-CoA:enzyme N6-(dihydrolipoyl)lysine S-(2-methylpropanoyl)transferase (rxn01925_c0), EC 2.3.1.168
   Dihydrolipoamide + Isobutyryl-CoA ⇌ CoA + S-(2-Methylpropionyl)-dihydrolipoamide  (cytosol)
   Genes: WPG_RS03315 and WPG_RS12225

4. rxn07431 (rxn07431_c0), EC 1.2.4.4
   Lipoamide + 2-Methyl-1-hydroxypropyl-TPP ⇌ TPP + S-(2-Methylpropionyl)-dihydrolipoamide  (cytosol)
   Genes: WPG_RS13780 and WPG_RS14910 and WPG_RS03305

5. rxn07434 (rxn07434_c0), EC 1.2.4.4
   TPP + H+ + 3MOP → CO2 + 2-Methyl-1-hydroxybutyl-TPP  (cytosol)
   Genes: WPG_RS13780 and WPG_RS14910 and WPG_RS03305

6. rxn07435 (rxn07435_c0), EC 1.2.4.4
   Lipoamide + 2-Methyl-1-hydroxybutyl-TPP ⇌ TPP + S-(2-Methylbutanoyl)-dihydrolipoamide-E  (cytosol)
   Genes: WPG_RS14910 and WPG_RS03305 and WPG_RS13780

7. rxn07433 (rxn07433_c0), EC 1.2.4.4
   Lipoamide + 3-Methyl-1-hydroxybutyl-TPP ⇌ TPP + S-(3-Methylbutanoyl)-dihydrolipoamide-E  (cytosol)
   Genes: WPG_RS14910 and WPG_RS03305 and WPG_RS13780

8. rxn07430 (rxn07430_c0), EC 1.2.4.4
   TPP + H+ + 3-Methyl-2-oxobutanoate → CO2 + 2-Methyl-1-hydroxypropyl-TPP  (cytosol)
   Genes: WPG_RS14910 and WPG_RS03305 and WPG_RS13780

9. rxn07432 (rxn07432_c0), EC 1.2.4.4
   TPP + H+ + 4MOP ⇌ CO2 + 3-Methyl-1-hydroxybutyl-TPP  (cytosol)
   Genes: WPG_RS14910 and WPG_RS03305 and WPG_RS13780

10. 3-methylbutanoyl-CoA:enzyme N6-(dihydrolipoyl)lysine S-(3-methylbutanoyl)transferase (rxn06586_c0), EC 2.3.1.168
   Dihydrolipoamide + Isovaleryl-CoA ⇌ CoA + S-(3-Methylbutanoyl)-dihydrolipoamide-E  (cytosol)
   Genes: WPG_RS03315 and WPG_RS12225

11. (S)-2-methylbutanoyl-CoA:enzyme N6-(dihydrolipoyl)lysine S-(2-methylbutanoyl)transferase (rxn06335_c0), EC 2.3.1.168
   Dihydrolipoamide + 2-Methylbutyryl-CoA ⇌ CoA + S-(2-Methylbutanoyl)-dihydrolipoamide-E  (cytosol)
   Genes: WPG_RS03315 and WPG_RS12225

12. (S)-3-Hydroxy-3-methylglutaryl-CoA hydro-lyase (trans-3-methylglutaconyl-CoA-forming) (rxn01504_c0), EC 4.2.1.18
   HMG-CoA ⇌ H2O + 3-Methylglutaconyl-CoA  (cytosol)
   Genes: WPG_RS03330

13. 3-Methylcrotonoyl-CoA:carbon-dioxide ligase (ADP-forming) (rxn02889_c0), EC 6.4.1.4
   ATP + H2CO3 + Dimethylacryloyl-CoA ⇌ ADP + Phosphate + H+ + 3-Methylglutaconyl-CoA  (cytosol)
   Genes: WPG_RS15975

14. L-Isoleucine:2-oxoglutarate aminotransferase (rxn01575_c0), EC 2.6.1.42
   2-Oxoglutarate + L-Isoleucine ⇌ L-Glutamate + 3MOP  (cytosol)
   Genes: WPG_RS01670 and WPG_RS03310

15. L-Valine:2-oxoglutarate aminotransferase (rxn00903_c0), EC 2.6.1.42, 2.6.1.6
   2-Oxoglutarate + L-Valine ⇌ L-Glutamate + 3-Methyl-2-oxobutanoate  (cytosol)
   Genes: WPG_RS01670 and WPG_RS03310

16. L-Leucine:2-oxoglutarate aminotransferase (rxn00806_c0), EC 2.6.1.42, 2.6.1.6, 2.6.1.67
   2-Oxoglutarate + L-Leucine ⇌ L-Glutamate + 4MOP  (cytosol)
   Genes: WPG_RS01670 and WPG_RS03310

17. L-leucine:NAD+ oxidoreductase(deaminating) (rxn00804_c0), EC 1.4.1.9
   H2O + NAD + L-Leucine ⇌ NADH + NH3 + H+ + 4MOP  (cytosol)
   Genes: WPG_RS00345

18. L-Valine:NAD+ oxidoreductase(deaminating) (rxn01045_c0), EC 1.4.1.-, 1.4.1.23, 1.4.1.9
   H2O + NAD + L-Valine ⇌ NADH + NH3 + H+ + 3-Methyl-2-oxobutanoate  (cytosol)
   Genes: WPG_RS00345

19. (S)-3-Hydroxyisobutyryl-CoA hydro-lyase (rxn02949_c0), EC 4.2.1.17
   H2O + Methacrylyl-CoA ⇌ (S)-3-Hydroxyisobutyryl-CoA  (cytosol)
   Genes: WPG_RS03360 and WPG_RS06990

20. (2S,3S)-3-Hydroxy-2-methylbutanoyl-CoA hydro-liase (rxn02934_c0), EC 4.2.1.17
   2-methyl-3-hydroxy-butyryl-CoA ⇌ H2O + Tiglyl-CoA  (cytosol)
   Genes: (WPG_RS03360 and WPG_RS06990) or WPG_RS12480

21. (R)-Methylmalonyl-CoA CoA-carbonylmutase (rxn00602_c0), EC 5.4.99.2
   L-methylmalonyl-CoA ⇌ Succinyl-CoA  (cytosol)
   Genes: WPG_RS00585 and WPG_RS01760 and WPG_RS00595